One subsystem of EMBL GEMs Halomonas zincidurans B6, a genome-scale metabolic model of Halomonas zincidurans B6: 60 reactions and 82 genes.
The model file names no subsystems; reactions are grouped by the subsystem or pathway that their identifiers have in BiGG, VMH, KEGG or MetaCyc, so a group may be only a fragment of its pathway.

1. 2 Phosphoglycolate transport inout via proton symport
   H+ [extracellular space] + 2-Phosphoglycolate [extracellular space] ⇌ 2-Phosphoglycolate [cytosol] + H+ [cytosol]

2. 4-hydroxy-L-threonine transport
   4-Hydroxy-L-threonine [extracellular space] ⇌ 4-Hydroxy-L-threonine [periplasm]
   Genes: WP_031382665.1

3. L arabinitol transport via passive diffusion
   L Arabinitol [extracellular space] ⇌ L Arabinitol [cytosol]

4. N-Acetyl-D-glucosamine transport via PEP:Pyr PTS
   Phosphoenolpyruvate [cytosol] + N-Acetyl-D-glucosamine [extracellular space] → N-Acetyl-D-glucosamine 6-phosphate [cytosol] + Pyruvate [cytosol]
   Genes: WP_031382658.1 and WP_031383120.1 and WP_031384391.1

5. Adenosine transport in via proton symport
   Adenosine [extracellular space] + H+ [extracellular space] → Adenosine [cytosol] + H+ [cytosol]
   Genes: WP_031384273.1

6. L-arabinose transport via ABC system, EC 3.6.3.17
   ATP [cytosol] + H2O [cytosol] + L-Arabinose [extracellular space] → ADP [cytosol] + L-Arabinose [cytosol] + H+ [cytosol] + Phosphate [cytosol]
   Genes: WP_031384315.1 and WP_031384316.1 and WP_031384317.1

7. L asparagine reversible transport via proton symport
   L-Asparagine [extracellular space] + H+ [extracellular space] ⇌ L-Asparagine [cytosol] + H+ [cytosol]

8. Cadmium transport out via ABC system, EC 3.6.3.46
   ATP [cytosol] + Cadmium [cytosol] + H2O [cytosol] → ADP [cytosol] + H+ [cytosol] + Phosphate [cytosol] + Cadmium [extracellular space]
   Genes: WP_031382901.1

9. Choline transport via ABC system
   ATP [cytosol] + H2O [cytosol] + Choline [extracellular space] → ADP [cytosol] + Choline [cytosol] + H+ [cytosol] + Phosphate [cytosol]
   Genes: WP_031382283.1 and WP_031382284.1 and WP_084173243.1 and WP_084173245.1

10. Citrate transport in via Ni complex
   Citrate [extracellular space] + H+ [extracellular space] + Nickel [extracellular space] → Citrate [cytosol] + H+ [cytosol] + Nickel [cytosol]

11. Citrate transport in via Zn complex
   Citrate [extracellular space] + H+ [extracellular space] + Zinc [extracellular space] → Citrate [cytosol] + H+ [cytosol] + Zinc [cytosol]

12. COAt
   CoA [extracellular space] ⇌ CoA [cytosol]

13. L-carnitine transport via ABC system
   ATP [cytosol] + H2O [cytosol] + L-Carnitine [extracellular space] → ADP [cytosol] + L-Carnitine [cytosol] + H+ [cytosol] + Phosphate [cytosol]

14. Chromate transport out via proton antiport
   H+ [extracellular space] + Chromate [cytosol] → H+ [cytosol] + Chromate [extracellular space]
   Genes: WP_031382634.1 or WP_031382635.1

15. Cytosine transport in via proton symport
   Cytosine [extracellular space] + H+ [extracellular space] → Cytosine [cytosol] + H+ [cytosol]
   Genes: WP_084173716.1

16. Cytidine transport in via proton symport
   Cytidine [extracellular space] + H+ [extracellular space] → Cytidine [cytosol] + H+ [cytosol]
   Genes: WP_031384273.1

17. Diacetyl transport out via proton antiport
   H+ [extracellular space] + Diacetyl [cytosol] → H+ [cytosol] + Diacetyl [extracellular space]

18. D-alanine transport via proton symport
   D-Alanine [extracellular space] + H+ [extracellular space] ⇌ D-Alanine [cytosol] + H+ [cytosol]
   Genes: WP_031383434.1

19. D-serine transport via proton symport
   H+ [extracellular space] + D-Serine [extracellular space] ⇌ H+ [cytosol] + D-Serine [cytosol]
   Genes: WP_031383434.1

20. Ethanolamine transport inout via proton symport
   Ethanolamine [extracellular space] + H+ [extracellular space] → Ethanolamine [cytosol] + H+ [cytosol]
   Genes: WP_031382584.1

21. Iron (II) transport via ABC system
   ATP [cytosol] + H2O [cytosol] + Fe2+ [extracellular space] → ADP [cytosol] + Fe2+ [cytosol] + H+ [cytosol] + Phosphate [cytosol]
   Genes: WP_031385113.1 and WP_031385115.1 and WP_084173726.1

22. Iron  III  dicitrate transport via ABC system
   ATP [cytosol] + H2O [cytosol] + 2 Citrate [extracellular space] + Fe3+ [extracellular space] → ADP [cytosol] + 2 Citrate [cytosol] + Fe3+ [cytosol] + H+ [cytosol] + Phosphate [cytosol]
   Genes: WP_031384357.1 and WP_031384358.1 and WP_031384359.1

23. D-fructose transport via PEP:Pyr PTS
   Phosphoenolpyruvate [cytosol] + D-Fructose [extracellular space] → D-Fructose 1-phosphate [cytosol] + Pyruvate [cytosol]
   Genes: WP_051907384.1 or (WP_031384519.1 and WP_031384521.1) or (WP_031382658.1 and WP_031383120.1 and WP_051907384.1)

24. D-glucose transport via ABC system, EC 3.6.3.17
   ATP [cytosol] + H2O [cytosol] + D-Glucose [extracellular space] → ADP [cytosol] + D-Glucose [cytosol] + H+ [cytosol] + Phosphate [cytosol]
   Genes: WP_031382883.1 and WP_031384577.1 and WP_051907312.1

25. L-glutamine transport via ABC system, EC 3.6.3.21
   ATP [cytosol] + H2O [cytosol] + L-Glutamine [extracellular space] → ADP [cytosol] + L-Glutamine [cytosol] + H+ [cytosol] + Phosphate [cytosol]
   Genes: WP_031384958.1 and WP_031384959.1 and WP_051907543.1

26. Glycine transport via ABC system
   ATP [cytosol] + H2O [cytosol] + Glycine [periplasm] → ADP [cytosol] + Glycine [cytosol] + H+ [cytosol] + Phosphate [cytosol]
   Genes: WP_031385106.1 and WP_031385107.1 and WP_031385108.1 and WP_035575716.1

27. Glycine betaine transport via ABC system
   ATP [cytosol] + H2O [cytosol] + Glycine betaine [extracellular space] → ADP [cytosol] + Glycine betaine [cytosol] + H+ [cytosol] + Phosphate [cytosol]
   Genes: (WP_031383544.1 and WP_031383545.1 and WP_031383546.1) or (WP_031382283.1 and WP_031382284.1 and WP_084173243.1 and WP_084173245.1)

28. Glycine betaine transport via proton symport, reversible
   Glycine betaine [extracellular space] + H+ [extracellular space] ⇌ Glycine betaine [cytosol] + H+ [cytosol]
   Genes: WP_031384567.1 or WP_031384978.1

29. Sn-Glycerol 3-phosphate transport via ABC system, EC 3.6.3.20
   ATP [cytosol] + H2O [cytosol] + Glycerol 3-phosphate [extracellular space] → ADP [cytosol] + Glycerol 3-phosphate [cytosol] + H+ [cytosol] + Phosphate [cytosol]
   Genes: WP_031382434.1 and WP_031382435.1 and WP_051907311.1 and WP_051907312.1

30. Hexadecanoate transport via proton symport
   H+ [extracellular space] + Hexadecanoate (n-C16:0) [extracellular space] → H+ [cytosol] + Hexadecanoate (n-C16:0) [cytosol]
   Genes: WP_031384711.1

31. Hexadecanoate transport via proton symport
   H+ [periplasm] + Hexadecanoate (n-C16:0) [periplasm] → H+ [cytosol] + Hexadecanoate (n-C16:0) [cytosol]
   Genes: WP_031383463.1 or WP_031384711.1

32. Mercury transport
   Hg2+ [extracellular space] ⇌ Hg2+ [cytosol]

33. Potassium transport via uniport (facilitated diffusion)
   Potassium [extracellular space] → Potassium [cytosol]
   Genes: WP_031384179.1

34. L-leucine transport via ABC system
   ATP [cytosol] + H2O [cytosol] + L-Leucine [extracellular space] → ADP [cytosol] + H+ [cytosol] + L-Leucine [cytosol] + Phosphate [cytosol]
   Genes: WP_031382684.1 and WP_031382686.1 and WP_031382687.1 and WP_031384754.1 and WP_084173293.1

35. Maltose transport via ABC system, EC 3.6.3.19
   ATP [cytosol] + H2O [cytosol] + Maltose [extracellular space] → ADP [cytosol] + H+ [cytosol] + Maltose [cytosol] + Phosphate [cytosol]
   Genes: WP_031382883.1 and WP_031384577.1 and WP_051907312.1

36. MALTHPabc
   ATP [cytosol] + H2O [cytosol] + Maltoheptaose [extracellular space] → ADP [cytosol] + H+ [cytosol] + Maltoheptaose [cytosol] + Phosphate [cytosol]
   Genes: WP_031382883.1 and WP_031384577.1 and WP_051907312.1

37. L-methionine transport via ABC system
   ATP [cytosol] + H2O [cytosol] + L-Methionine [extracellular space] → ADP [cytosol] + H+ [cytosol] + L-Methionine [cytosol] + Phosphate [cytosol]
   Genes: WP_031383814.1 and WP_031383815.1 and WP_031383816.1

38. Magnesium transport in/out via permease (no H+)
   Magnesium [extracellular space] → Magnesium [cytosol]
   Genes: WP_031383119.1 or WP_035575309.1

39. NADH: quinone oxidoreductas, NQR-type
   4 H+ [cytosol] + Sodium [cytosol] + NADH [cytosol] + Ubiquinone-8 [cytosol] → NAD+ [cytosol] + Ubiquinol-8 [cytosol] + 3 H+ [periplasm] + Sodium [periplasm]
   Genes: WP_031383928.1 and WP_031383929.1 and WP_031383930.1 and WP_031383931.1 and WP_031383932.1 and WP_031383933.1

40. Sodium proton antiporter (H:NA is 2)
   Sodium [cytosol] + 2 H+ [extracellular space] → 2 H+ [cytosol] + Sodium [extracellular space]
   Genes: WP_031383611.1

41. Ammonia ireversible transport (periplasm)
   H+ [periplasm] + Ammonium [periplasm] → H+ [cytosol] + Ammonium [cytosol]
   Genes: WP_031384897.1

42. Octadecanoate transport via proton symport
   H+ [extracellular space] + Octadecanoate (n-C18:0) [extracellular space] → H+ [cytosol] + Octadecanoate (n-C18:0) [cytosol]
   Genes: WP_031384711.1

43. Octadecanoate transport via proton symport
   H+ [periplasm] + Octadecanoate (n-C18:0) [periplasm] → H+ [cytosol] + Octadecanoate (n-C18:0) [cytosol]
   Genes: WP_031383008.1

44. Octadecenoate transport via proton symport
   H+ [periplasm] + Octadecenoate (n-C18:1) [periplasm] → H+ [cytosol] + Octadecenoate (n-C18:1) [cytosol]
   Genes: WP_031383008.1

45. Phosphate transport via ABC system, EC 3.6.3.27
   ATP [cytosol] + H2O [cytosol] + Phosphate [extracellular space] → ADP [cytosol] + H+ [cytosol] + 2 Phosphate [cytosol]
   Genes: WP_084173346.1

46. L-proline transport via ABC system
   ATP [cytosol] + H2O [cytosol] + L-Proline [extracellular space] → ADP [cytosol] + H+ [cytosol] + Phosphate [cytosol] + L-Proline [cytosol]
   Genes: WP_031383544.1 and WP_031383545.1 and WP_031383546.1

47. Putrescine transport via ABC system, EC 3.6.3.31
   ATP [cytosol] + H2O [cytosol] + Putrescine [extracellular space] → ADP [cytosol] + H+ [cytosol] + Phosphate [cytosol] + Putrescine [cytosol]
   Genes: WP_031383096.1 and WP_031383097.1 and WP_031383098.1 and WP_031384511.1

48. D-ribose transport via ABC system, EC 3.6.3.17
   ATP [cytosol] + H2O [cytosol] + D-Ribose [extracellular space] → ADP [cytosol] + H+ [cytosol] + Phosphate [cytosol] + D-Ribose [cytosol]
   Genes: WP_031382883.1 and WP_031384577.1 and WP_051907312.1

49. Sulfate transport in via proton symport
   H+ [extracellular space] + Sulfate [extracellular space] → H+ [cytosol] + Sulfate [cytosol]
   Genes: WP_031382592.1 or WP_031382705.1 or WP_035575224.1

50. Spermidine transport via ABC system, EC 3.6.3.31
   ATP [cytosol] + H2O [cytosol] + Spermidine [extracellular space] → ADP [cytosol] + H+ [cytosol] + Phosphate [cytosol] + Spermidine [cytosol]
   Genes: WP_031383096.1 and WP_031383097.1 and WP_031383098.1 and WP_031384511.1

51. Sulfur diffusion
   Sulfur [extracellular space] ⇌ Sulfur [cytosol]
   Genes: none (spontaneous)

52. Sulfate transport via ABC system, EC 3.6.3.25
   ATP [cytosol] + H2O [cytosol] + Sulfate [extracellular space] → ADP [cytosol] + H+ [cytosol] + Phosphate [cytosol] + Sulfate [cytosol]
   Genes: WP_031385126.1 or (WP_031383893.1 and WP_031383894.1 and WP_031383895.1 and WP_035575268.1)

53. Thymidine transport in via proton symport
   H+ [extracellular space] + Thymidine [extracellular space] → H+ [cytosol] + Thymidine [cytosol]
   Genes: WP_031384273.1

54. Trehalose  transport via ABC system
   ATP [cytosol] + H2O [cytosol] + Trehalose [extracellular space] → ADP [cytosol] + H+ [cytosol] + Phosphate [cytosol] + Trehalose [cytosol]
   Genes: WP_031382883.1 and WP_031384577.1 and WP_051907312.1

55. Thiosulfate transport via ABC system, EC 3.6.3.25
   ATP [cytosol] + H2O [cytosol] + Thiosulfate [extracellular space] → ADP [cytosol] + H+ [cytosol] + Phosphate [cytosol] + Thiosulfate [cytosol]
   Genes: WP_031385126.1 or (WP_031383893.1 and WP_031383894.1 and WP_031383895.1 and WP_035575268.1)

56. Tetradecanoate transport via proton symport
   H+ [extracellular space] + Tetradecanoate (n-C14:0) [extracellular space] → H+ [cytosol] + Tetradecanoate (n-C14:0) [cytosol]
   Genes: WP_031384711.1

57. Uracil transport in via proton symport
   H+ [extracellular space] + Uracil [extracellular space] → H+ [cytosol] + Uracil [cytosol]
   Genes: WP_031385071.1

58. D-xylose transport via ABC system
   ATP [cytosol] + H2O [cytosol] + D-Xylose [extracellular space] → ADP [cytosol] + H+ [cytosol] + Phosphate [cytosol] + D-Xylose [cytosol]
   Genes: WP_031382883.1 and WP_031384577.1 and WP_051907312.1

59. Copper transport via ABC system, EC 3.6.3.4
   ATP [cytosol] + H2O [cytosol] + Cu2+ [extracellular space] → ADP [cytosol] + Cu2+ [cytosol] + H+ [cytosol] + Phosphate [cytosol]

60. Copper export via ATPase, EC 3.6.3.4
   ATP [cytosol] + Cu2+ [cytosol] + H2O [cytosol] → ADP [cytosol] + H+ [cytosol] + Phosphate [cytosol] + Cu2+ [extracellular space]
   Genes: WP_035575325.1

Subsystem: Transport